Organism: Lotus japonicus
Source: MapMan bin assignment (PLAZA 5.0)

Subgroup 1 (7):
Lj2g0003584, Lj2g0011273, Lj2g0017320, Lj2g0018660, Lj3g0013754, Lj4g0011656, Lj6g0001338

Subgroup 2 (21):
Lj4g0001098 Lj2g0020617 Lj1g0001812 Lj1g0005761 Lj1g0015105 LjContig00141g0004320 Lj1g0001062 Lj3g0024681 Lj2g0017911 Lj2g0022910 Lj4g0005853 Lj4g0013764 Lj2g0022125 Lj3g0011852 Lj3g0014627 Lj3g0012190 Lj4g0008670 Lj6g0011256 Lj5g0016521 Lj6g0027947 Lj4g0019110

Subgroup 3 (8):
Lj2g0003183, Lj3g0008341, Lj3g0027480, Lj3g0007512, Lj6g0020947, Lj3g0001084, Lj2g0022401, Lj5g0013588

Subgroup 4 (15):
Lj1g0006250, Lj1g0009208, Lj1g0009323, Lj1g0017125, Lj3g0004013, Lj3g0011588, Lj4g0000460, Lj5g0003290, Lj5g0013093, Lj6g0005147, Lj6g0009021, LjContig00081g0004242, LjContig00141g0014015, LjContig00272g0019417, LjContig00272g0021412

MapMan bin: Protein modification > phosphorylation > STE protein kinase superfamily
Identifier: 18.4.2
Parent bin: Protein modification > phosphorylation
Child terms with annotated genes: Protein modification > phosphorylation > STE protein kinase superfamily > protein kinase (MAPKK) (7); Protein modification > phosphorylation > STE protein kinase superfamily > protein kinase (MAP3K-MEKK) (21); Protein modification > phosphorylation > STE protein kinase superfamily > protein kinase (MAP4K) (8); Protein modification > phosphorylation > STE protein kinase superfamily > protein kinase (MAP3K-WNK) (15)
